One subsystem of Gut microbiome atlas model msp_0867, a genome-scale metabolic model of unclassified Clostridiales 5 (metagenomic species pangenome msp_0867): 4 reactions.
The model file names no subsystems; reactions are grouped by the subsystem or pathway that their identifiers have in BiGG, VMH, KEGG or MetaCyc, so a group may be only a fragment of its pathway.

1. 2-Dehydro-3-deoxy-D-octonate-8-phosphate, EC 2.5.1.55, 4.1.2.16
   H2O + Phosphoenolpyruvate + D-Arabinose5-phosphate -> Phosphate + H+ + 3-Deoxy-D-manno-octulosonate8-phosphate  (cytosol)

2. UDP-2,3-bis(3-hydroxytetradecanoyl)glucosamine diphosphatase, EC 3.6.1.-
   H2O + UDP-2,3-bis(3-hydroxytetradecanoyl)glucosamine -> UMP + Lipid X  (cytosol)

3. UDP-2,3-bis(3-hydroxytetradecanoyl)-beta-D-glucosamine:2,3-bis-(3-, EC 2.4.1.182
   UDP-2,3-bis(3-hydroxytetradecanoyl)glucosamine + Lipid X <-> UDP + Lipid A disaccharide  (cytosol)

4. UDP-3-O-acetylglucosamine deacetylase, EC 3.5.1.-
   H2O + UDP-3-O-(beta-hydroxymyristoyl)-N-acetylglucosamine -> Acetate + UDP-3-O-(beta-hydroxymyristoyl)-D-glucosamine  (cytosol)

Subsystem: Lipopolysaccharide biosynthesis